A6IY27
Organism: Rattus norvegicus (translated from human by orthology)
Identifier: A6IY27

Regulation collected from pathway and interaction resources:
- Foxp3 regulates transcription of A6IY27 [HTRIdb; PMID 20554955]
- Binding partners, no direction known: A0A8I5ZVM9 [HuRI, IntAct; PMID 25416956, 31515488, 32296183]; Aqr [HINT, IntAct, Lit-BM-17; PMID 33961781, 22365833, 26186194]; Ppil1 [HINT, IntAct, Lit-BM-17; PMID 33961781, 22365833]